Set: KEGG_LARGE_SUBUNIT_RIBOSOMAL_PROTEIN_L15
Species: Populus trichocarpa
Database: PlantGSEA
Description: large subunit ribosomal protein L15

Genes (1):
- Potri.008G121100
